Cell Envelope Biosynthesis in Erwinia billingiae Eb661
Subsystem of EMBL GEMs Erwinia billingiae Eb661, a genome-scale metabolic model of Erwinia billingiae Eb661. It holds 122 reactions and 59 genes.
The model file names no subsystems; reactions are grouped by the subsystem or pathway that their identifiers have in BiGG, VMH, KEGG or MetaCyc, so a group may be only a fragment of its pathway.

- Acetoacetyl-ACP + H+ + Nicotinamide adenine dinucleotide phosphate - reduced ⇌ (3R)-3-Hydroxyacyl-[acyl-carrier protein] + Nicotinamide adenine dinucleotide phosphate in the cytosol. 3-oxoacyl-[acyl-carrier-protein] reductase (n-C4:0) (EC 1.1.1.100), encoded by EBC_RS03235 [WP_013200379_1] or fabG [WP_013201679_1] or EBC_RS11075 [WP_013201875_1] or EBC_RS15790 [WP_013202830_1].
- (3R)-3-Hydroxyacyl-[acyl-carrier protein] → But-2-enoyl-[acyl-carrier protein] + H2O in the cytosol. 3-hydroxyacyl-[acyl-carrier-protein] dehydratase (n-C4:0) (EC 4.2.1.58), encoded by fabZ [WP_013200855_1] or fabA [WP_013201562_1] or EBC_RS09755 [WP_041691962_1].
- But-2-enoyl-[acyl-carrier protein] + H+ + Nicotinamide adenine dinucleotide phosphate - reduced → Butyryl-ACP (n-C4:0ACP) + Nicotinamide adenine dinucleotide phosphate in the cytosol. Enoyl-[acyl-carrier-protein] reductase (NADPH) (n-C4:0) (EC 2.3.1.86), no gene assigned.
- Butyryl-ACP (n-C4:0ACP) + H+ + Malonyl-[acyl-carrier protein] → 3-Oxohexanoyl-[acyl-carrier protein] + Acyl carrier protein + CO2 in the cytosol. 3-oxoacyl-[acyl-carrier-protein] synthase (n-C6:0) (EC 2.3.1.86), encoded by EBC_RS09785 [WP_013201624_1] or EBC_RS09800 [WP_013201627_1] or fabF [WP_013201681_1] or fabB [WP_013203143_1] or fabF [WP_041692008_1].
- 3-Oxohexanoyl-[acyl-carrier protein] + H+ + Nicotinamide adenine dinucleotide phosphate - reduced ⇌ (R)-3-Hydroxyhexanoyl-[acyl-carrier protein] + Nicotinamide adenine dinucleotide phosphate in the cytosol. 3-oxoacyl-[acyl-carrier-protein] reductase (n-C6:0) (EC 2.3.1.86), encoded by EBC_RS03235 [WP_013200379_1] or fabG [WP_013201679_1] or EBC_RS11075 [WP_013201875_1] or EBC_RS15790 [WP_013202830_1].
- (R)-3-Hydroxyhexanoyl-[acyl-carrier protein] → H2O + Trans-Hex-2-enoyl-[acyl-carrier protein] in the cytosol. 3-hydroxyacyl-[acyl-carrier-protein] dehydratase (n-C6:0) (EC 4.2.1.59), encoded by fabZ [WP_013200855_1] or fabA [WP_013201562_1] or EBC_RS09755 [WP_041691962_1].
- H+ + Nicotinamide adenine dinucleotide - reduced + Trans-Hex-2-enoyl-[acyl-carrier protein] → Hexanoyl-ACP (n-C6:0ACP) + Nicotinamide adenine dinucleotide in the cytosol. Enoyl-[acyl-carrier-protein] reductase (NADH) (n-C6:0) (EC 2.3.1.-), no gene assigned.
- H+ + Hexanoyl-ACP (n-C6:0ACP) + Malonyl-[acyl-carrier protein] → 3-Oxooctanoyl-[acyl-carrier protein] + Acyl carrier protein + CO2 in the cytosol. 3-oxoacyl-[acyl-carrier-protein] synthase (n-C8:0) (EC 2.3.1.86), encoded by EBC_RS09785 [WP_013201624_1] or EBC_RS09800 [WP_013201627_1] or fabF [WP_013201681_1] or fabB [WP_013203143_1] or fabF [WP_041692008_1].
- 3-Oxooctanoyl-[acyl-carrier protein] + H+ + Nicotinamide adenine dinucleotide phosphate - reduced ⇌ (R)-3-Hydroxyoctanoyl-[acyl-carrier protein] + Nicotinamide adenine dinucleotide phosphate in the cytosol. 3-oxoacyl-[acyl-carrier-protein] reductase (n-C8:0) (EC 2.3.1.86), encoded by EBC_RS03235 [WP_013200379_1] or fabG [WP_013201679_1] or EBC_RS11075 [WP_013201875_1] or EBC_RS15790 [WP_013202830_1].
- (R)-3-Hydroxyoctanoyl-[acyl-carrier protein] → H2O + Trans-Oct-2-enoyl-[acyl-carrier protein] in the cytosol. 3-hydroxyacyl-[acyl-carrier-protein] dehydratase (n-C8:0) (EC 4.2.1.59), encoded by fabZ [WP_013200855_1] or fabA [WP_013201562_1] or EBC_RS09755 [WP_041691962_1].
- H+ + Nicotinamide adenine dinucleotide - reduced + Trans-Oct-2-enoyl-[acyl-carrier protein] → Nicotinamide adenine dinucleotide + Octanoyl-ACP (n-C8:0ACP) in the cytosol. Enoyl-[acyl-carrier-protein] reductase (NADH) (n-C8:0) (EC 2.3.1.-), no gene assigned.
- H+ + Malonyl-[acyl-carrier protein] + Octanoyl-ACP (n-C8:0ACP) → 3-Oxodecanoyl-[acyl-carrier protein] + Acyl carrier protein + CO2 in the cytosol. 3-oxoacyl-[acyl-carrier-protein] synthase (n-C10:0) (EC 2.3.1.86), encoded by EBC_RS09785 [WP_013201624_1] or EBC_RS09800 [WP_013201627_1] or fabF [WP_013201681_1] or fabB [WP_013203143_1] or fabF [WP_041692008_1].
- 3-Oxodecanoyl-[acyl-carrier protein] + H+ + Nicotinamide adenine dinucleotide phosphate - reduced ⇌ (R)-3-Hydroxydecanoyl-[acyl-carrier protein] + Nicotinamide adenine dinucleotide phosphate in the cytosol. 3-oxoacyl-[acyl-carrier-protein] reductase (n-C10:0) (EC 2.3.1.86), encoded by EBC_RS03235 [WP_013200379_1] or fabG [WP_013201679_1] or EBC_RS11075 [WP_013201875_1] or EBC_RS15790 [WP_013202830_1].
- (R)-3-Hydroxydecanoyl-[acyl-carrier protein] → H2O + Trans-Dec-2-enoyl-[acyl-carrier protein] in the cytosol. 3-hydroxyacyl-[acyl-carrier-protein] dehydratase (n-C10:0) (EC 4.2.1.59), encoded by fabZ [WP_013200855_1] or fabA [WP_013201562_1] or EBC_RS09755 [WP_041691962_1].
- Trans-Dec-2-enoyl-[acyl-carrier protein] ⇌ Cis-dec-3-enoyl-[acyl-carrier protein] (n-C10:1) in the cytosol. Trans-2-decenoyl-ACP isomerase, encoded by fabA [WP_013201562_1] or EBC_RS09755 [WP_041691962_1].
- Cis-dec-3-enoyl-[acyl-carrier protein] (n-C10:1) + H+ + Malonyl-[acyl-carrier protein] → 3-oxo-cis-dodec-5-enoyl-[acyl-carrier protein] + Acyl carrier protein + CO2 in the cytosol. 3-oxoacyl-[acyl-carrier-protein] synthase (n-C12:1) (EC 2.3.1.41), encoded by EBC_RS09785 [WP_013201624_1] or EBC_RS09800 [WP_013201627_1] or fabB [WP_013203143_1] or fabF [WP_041692008_1].
- 3-oxo-cis-dodec-5-enoyl-[acyl-carrier protein] + H+ + Nicotinamide adenine dinucleotide phosphate - reduced → (R)-3-hydroxy-cis-dodec-5-enoyl-[acyl-carrier protein] + Nicotinamide adenine dinucleotide phosphate in the cytosol. 3-oxoacyl-[acyl-carrier-protein] reductase (n-C12:1) (EC 1.1.1.100), encoded by EBC_RS03235 [WP_013200379_1] or fabG [WP_013201679_1] or EBC_RS11075 [WP_013201875_1] or EBC_RS15790 [WP_013202830_1].
- (R)-3-hydroxy-cis-dodec-5-enoyl-[acyl-carrier protein] → H2O + Trans-3-cis-5-dodecenoyl-[acyl-carrier protein] in the cytosol. 3-hydroxyacyl-[acyl-carrier-protein] dehydratase (n-C12:1) (EC 4.2.1.61), encoded by fabZ [WP_013200855_1] or fabA [WP_013201562_1] or EBC_RS09755 [WP_041691962_1].
- H+ + Nicotinamide adenine dinucleotide phosphate - reduced + Trans-3-cis-5-dodecenoyl-[acyl-carrier protein] → Cis-dodec-5-enoyl-[acyl-carrier protein] (n-C12:1) + Nicotinamide adenine dinucleotide phosphate in the cytosol. Enoyl-[acyl-carrier-protein] reductase (NADPH) (n-C12:1) (EC 1.3.1.10), no gene assigned.
- Cis-dodec-5-enoyl-[acyl-carrier protein] (n-C12:1) + H+ + Malonyl-[acyl-carrier protein] → 3-oxo-cis-myristol-7-eoyl-[acyl-carrier protein] + Acyl carrier protein + CO2 in the cytosol. 3-oxoacyl-[acyl-carrier-protein] synthase (n-C14:1) (EC 2.3.1.41), encoded by EBC_RS09785 [WP_013201624_1] or EBC_RS09800 [WP_013201627_1] or fabB [WP_013203143_1] or fabF [WP_041692008_1].
- 3-oxo-cis-myristol-7-eoyl-[acyl-carrier protein] + H+ + Nicotinamide adenine dinucleotide phosphate - reduced → (R)-3-hydroxy-cis-myristol-7-eoyl-[acyl-carrier protein] + Nicotinamide adenine dinucleotide phosphate in the cytosol. 3-oxoacyl-[acyl-carrier-protein] reductase (n-C14:1) (EC 1.1.1.100), encoded by EBC_RS03235 [WP_013200379_1] or fabG [WP_013201679_1] or EBC_RS11075 [WP_013201875_1] or EBC_RS15790 [WP_013202830_1].
- (R)-3-hydroxy-cis-myristol-7-eoyl-[acyl-carrier protein] → H2O + Trans-3-cis-7-myristoleoyl-[acyl-carrier protein] in the cytosol. 3-hydroxyacyl-[acyl-carrier-protein] dehydratase (n-C14:1) (EC 4.2.1.61), encoded by fabZ [WP_013200855_1] or fabA [WP_013201562_1] or EBC_RS09755 [WP_041691962_1].
- H+ + Nicotinamide adenine dinucleotide - reduced + Trans-3-cis-7-myristoleoyl-[acyl-carrier protein] → Nicotinamide adenine dinucleotide + Cis-tetradec-7-enoyl-[acyl-carrier protein] (n-C14:1) in the cytosol. Enoyl-[acyl-carrier-protein] reductase (NADH) (n-C14:1) (EC 1.3.1.9), no gene assigned.
- H+ + Malonyl-[acyl-carrier protein] + Cis-tetradec-7-enoyl-[acyl-carrier protein] (n-C14:1) → 3-oxo-cis-palm-9-eoyl-[acyl-carrier protein] + Acyl carrier protein + CO2 in the cytosol. 3-oxoacyl-[acyl-carrier-protein] synthase (n-C16:1) (EC 2.3.1.41), encoded by EBC_RS09785 [WP_013201624_1] or EBC_RS09800 [WP_013201627_1] or fabB [WP_013203143_1] or fabF [WP_041692008_1].
- 3-oxo-cis-palm-9-eoyl-[acyl-carrier protein] + H+ + Nicotinamide adenine dinucleotide phosphate - reduced → (R)-3-hydroxy-cis-palm-9-eoyl-[acyl-carrier protein] + Nicotinamide adenine dinucleotide phosphate in the cytosol. 3-oxoacyl-[acyl-carrier-protein] reductase (n-C16:1) (EC 1.1.1.100), encoded by EBC_RS03235 [WP_013200379_1] or fabG [WP_013201679_1] or EBC_RS11075 [WP_013201875_1] or EBC_RS15790 [WP_013202830_1].
- (R)-3-hydroxy-cis-palm-9-eoyl-[acyl-carrier protein] → H2O + Trans-3-cis-9-palmitoleoyl-[acyl-carrier protein] in the cytosol. 3-hydroxyacyl-[acyl-carrier-protein] dehydratase (n-C16:1) (EC 4.2.1.61), encoded by fabZ [WP_013200855_1] or fabA [WP_013201562_1] or EBC_RS09755 [WP_041691962_1].
- H+ + Nicotinamide adenine dinucleotide - reduced + Trans-3-cis-9-palmitoleoyl-[acyl-carrier protein] → Cis-hexadec-9-enoyl-[acyl-carrier protein] (n-C16:1) + Nicotinamide adenine dinucleotide in the cytosol. Enoyl-[acyl-carrier-protein] reductase (NADH) (n-C16:1) (EC 1.3.1.9), no gene assigned.
- H+ + Cis-hexadec-9-enoyl-[acyl-carrier protein] (n-C16:1) + Malonyl-[acyl-carrier protein] → 3-oxo-cis-vacc-11-enoyl-[acyl-carrier protein] + Acyl carrier protein + CO2 in the cytosol. 3-oxoacyl-[acyl-carrier-protein] synthase (n-C18:1) (EC 2.3.1.179), encoded by EBC_RS09785 [WP_013201624_1] or EBC_RS09800 [WP_013201627_1] or fabF [WP_013201681_1] or fabF [WP_041692008_1].
- 3-oxo-cis-vacc-11-enoyl-[acyl-carrier protein] + H+ + Nicotinamide adenine dinucleotide phosphate - reduced → (R)-3-hydroxy-cis-vacc-11-enoyl-[acyl-carrier protein] + Nicotinamide adenine dinucleotide phosphate in the cytosol. 3-oxoacyl-[acyl-carrier-protein] reductase (n-C18:1) (EC 1.1.1.100), encoded by EBC_RS03235 [WP_013200379_1] or fabG [WP_013201679_1] or EBC_RS11075 [WP_013201875_1] or EBC_RS15790 [WP_013202830_1].
- (R)-3-hydroxy-cis-vacc-11-enoyl-[acyl-carrier protein] → H2O + Trans-3-cis-11-vacceoyl-[acyl-carrier protein] in the cytosol. 3-hydroxyacyl-[acyl-carrier-protein] dehydratase (n-C18:1) (EC 4.2.1.61), encoded by fabZ [WP_013200855_1] or fabA [WP_013201562_1] or EBC_RS09755 [WP_041691962_1].
- H+ + Nicotinamide adenine dinucleotide - reduced + Trans-3-cis-11-vacceoyl-[acyl-carrier protein] → Nicotinamide adenine dinucleotide + Cis-octadec-11-enoyl-[acyl-carrier protein] (n-C18:1) in the cytosol. Enoyl-[acyl-carrier-protein] reductase (NADH) (n-C18:1) (EC 1.3.1.9), no gene assigned.
- Acyl carrier protein + ATP + Tetradecanoate (n-C14:0) → AMP + Myristoyl-ACP (n-C14:0ACP) + Diphosphate in the cytosol. Acyl-[acyl-carrier-protein] synthetase (n-C14:0) (EC 6.2.1.20), encoded by aas [WP_013203607_1] or (acpP [WP_013201680_1] and aas [WP_013203607_1]).
- H+ + Malonyl-[acyl-carrier protein] + Myristoyl-ACP (n-C14:0ACP) → 3-Oxohexadecanoyl-[acyl-carrier protein] + Acyl carrier protein + CO2 in the cytosol. 3-oxoacyl-[acyl-carrier-protein] synthase (n-C16:0) (EC 2.3.1.86), encoded by EBC_RS09785 [WP_013201624_1] or EBC_RS09800 [WP_013201627_1] or fabF [WP_013201681_1] or fabB [WP_013203143_1] or fabF [WP_041692008_1].
- 3-Oxohexadecanoyl-[acyl-carrier protein] + H+ + Nicotinamide adenine dinucleotide phosphate - reduced ⇌ R-3-hydroxypalmitoyl-[acyl-carrier protein] + Nicotinamide adenine dinucleotide phosphate in the cytosol. 3-oxoacyl-[acyl-carrier-protein] reductase (n-C16:0) (EC 2.3.1.86), encoded by EBC_RS03235 [WP_013200379_1] or fabG [WP_013201679_1] or EBC_RS11075 [WP_013201875_1] or EBC_RS15790 [WP_013202830_1].
- R-3-hydroxypalmitoyl-[acyl-carrier protein] → H2O + Trans-Hexadec-2-enoyl-[acyl-carrier protein] in the cytosol. 3-hydroxyacyl-[acyl-carrier-protein] dehydratase (n-C16:0) (EC 4.2.1.59), encoded by fabZ [WP_013200855_1] or fabA [WP_013201562_1] or EBC_RS09755 [WP_041691962_1].
- H+ + Nicotinamide adenine dinucleotide - reduced + Trans-Hexadec-2-enoyl-[acyl-carrier protein] → Nicotinamide adenine dinucleotide + Palmitoyl-ACP (n-C16:0ACP) in the cytosol. Enoyl-[acyl-carrier-protein] reductase (NADH) (n-C16:0) (EC 1.3.1.9), no gene assigned.
- H+ + Malonyl-[acyl-carrier protein] + Palmitoyl-ACP (n-C16:0ACP) → 3-Oxooctadecanoyl-[acyl-carrier protein] + Acyl carrier protein + CO2 in the cytosol. 3-oxoacyl-[acyl-carrier-protein] synthase (n-C18:0) (EC 2.3.1.41), encoded by EBC_RS09785 [WP_013201624_1] or EBC_RS09800 [WP_013201627_1] or fabF [WP_013201681_1] or fabB [WP_013203143_1] or fabF [WP_041692008_1].
- 3-Oxooctadecanoyl-[acyl-carrier protein] + H+ + Nicotinamide adenine dinucleotide phosphate - reduced ⇌ (R)-3-Hydroxyoctadecanoyl-[acyl-carrier protein] + Nicotinamide adenine dinucleotide phosphate in the cytosol. 3-oxoacyl-[acyl-carrier-protein] reductase (n-C18:0) (EC 1.1.1.100), encoded by EBC_RS03235 [WP_013200379_1] or fabG [WP_013201679_1] or EBC_RS11075 [WP_013201875_1] or EBC_RS15790 [WP_013202830_1].
- (R)-3-Hydroxyoctadecanoyl-[acyl-carrier protein] → H2O + Trans-octadec-2-enoyl-[acyl-carrier protein] in the cytosol. 3-hydroxyacyl-[acyl-carrier-protein] dehydratase (n-C18:0) (EC 4.2.1.61), encoded by fabZ [WP_013200855_1] or fabA [WP_013201562_1] or EBC_RS09755 [WP_041691962_1].
- H+ + Nicotinamide adenine dinucleotide - reduced + Trans-octadec-2-enoyl-[acyl-carrier protein] → Nicotinamide adenine dinucleotide + Octadecanoyl-ACP (n-C18:0ACP) in the cytosol. Enoyl-[acyl-carrier-protein] reductase (NADH) (n-C18:0) (EC 1.3.1.9), no gene assigned.
- Acyl carrier protein + ATP + Tetradecenoate (n-C14:1) → AMP + Diphosphate + Cis-tetradec-7-enoyl-[acyl-carrier protein] (n-C14:1) in the cytosol. Acyl-[acyl-carrier-protein] synthetase  (n-C14:1) (EC 6.2.1.20), encoded by aas [WP_013203607_1] or (acpP [WP_013201680_1] and aas [WP_013203607_1]).
- H2O + Cis-tetradec-7-enoyl-[acyl-carrier protein] (n-C14:1) → Acyl carrier protein + H+ + Tetradecenoate (n-C14:1) in the cytosol. Fatty-acyl-ACP hydrolase (EC 3.1.2.14), encoded by EBC_RS06565 [WP_013201008_1].
- Acyl carrier protein + ATP + Hexadecanoate (n-C16:0) → AMP + Palmitoyl-ACP (n-C16:0ACP) + Diphosphate in the cytosol. Acyl-[acyl-carrier-protein] synthetase  (n-C16:0) (EC 6.2.1.20), encoded by aas [WP_013203607_1] or (acpP [WP_013201680_1] and aas [WP_013203607_1]).
- H2O + Palmitoyl-ACP (n-C16:0ACP) → Acyl carrier protein + H+ + Hexadecanoate (n-C16:0) in the cytosol. Fatty-acyl-ACP hydrolase (EC 3.1.2.14), encoded by EBC_RS06565 [WP_013201008_1].
- Acyl carrier protein + ATP + Hexadecenoate (n-C16:1) → AMP + Cis-hexadec-9-enoyl-[acyl-carrier protein] (n-C16:1) + Diphosphate in the cytosol. Acyl-[acyl-carrier-protein] synthetase  (n-C16:1), encoded by aas [WP_013203607_1] or (acpP [WP_013201680_1] and aas [WP_013203607_1]).
- H2O + Cis-hexadec-9-enoyl-[acyl-carrier protein] (n-C16:1) → Acyl carrier protein + H+ + Hexadecenoate (n-C16:1) in the cytosol. Fatty-acyl-ACP hydrolase (EC 3.1.2.14), encoded by EBC_RS06565 [WP_013201008_1].
- Acyl carrier protein + ATP + Octadecenoate (n-C18:1) → AMP + Cis-octadec-11-enoyl-[acyl-carrier protein] (n-C18:1) + Diphosphate in the cytosol. Acyl-[acyl-carrier-protein] synthetase  (n-C18:1), encoded by aas [WP_013203607_1] or (acpP [WP_013201680_1] and aas [WP_013203607_1]).
- Acyl carrier protein + ATP + Octadecanoate (n-C18:0) → AMP + Octadecanoyl-ACP (n-C18:0ACP) + Diphosphate in the cytosol. Acyl-[acyl-carrier-protein] synthetase  (n-C18:0) (EC 6.2.1.20), encoded by acpP [WP_013201680_1] and aas [WP_013203607_1].
- Acyl carrier protein + ATP + Dodecanoate (n-C12:0) → AMP + Dodecanoyl-ACP (n-C12:0ACP) + Diphosphate in the cytosol. Acyl-[acyl-carrier-protein] synthetase  (n-C12:0) (EC 6.2.1.), encoded by acpP [WP_013201680_1] and aas [WP_013203607_1].
- Dodecanoyl-ACP (n-C12:0ACP) + H+ + Malonyl-[acyl-carrier protein] → 3-Oxotetradecanoyl-[acyl-carrier protein] + Acyl carrier protein + CO2 in the cytosol. 3-oxoacyl-[acyl-carrier-protein] synthase (n-C14:0) (EC 2.3.1.86), encoded by EBC_RS09785 [WP_013201624_1] or EBC_RS09800 [WP_013201627_1] or fabF [WP_013201681_1] or fabB [WP_013203143_1] or fabF [WP_041692008_1].
- 3-Oxotetradecanoyl-[acyl-carrier protein] + H+ + Nicotinamide adenine dinucleotide phosphate - reduced ⇌ (R)-3-Hydroxytetradecanoyl-[acyl-carrier protein] + Nicotinamide adenine dinucleotide phosphate in the cytosol. 3-oxoacyl-[acyl-carrier-protein] reductase (n-C14:0) (EC 2.3.1.86), encoded by EBC_RS03235 [WP_013200379_1] or fabG [WP_013201679_1] or EBC_RS11075 [WP_013201875_1] or EBC_RS15790 [WP_013202830_1].
- (R)-3-Hydroxytetradecanoyl-[acyl-carrier protein] → H2O + Trans-Tetradec-2-enoyl-[acyl-carrier protein] in the cytosol. 3-hydroxyacyl-[acyl-carrier-protein] dehydratase (n-C14:0) (EC 4.2.1.59), encoded by fabZ [WP_013200855_1] or fabA [WP_013201562_1] or EBC_RS09755 [WP_041691962_1].
- H+ + Nicotinamide adenine dinucleotide phosphate - reduced + Trans-Tetradec-2-enoyl-[acyl-carrier protein] → Myristoyl-ACP (n-C14:0ACP) + Nicotinamide adenine dinucleotide phosphate in the cytosol. Enoyl-[acyl-carrier-protein] reductase (NADPH) (n-C14:0) (EC 2.3.1.86), no gene assigned.
- H2O + Myristoyl-ACP (n-C14:0ACP) → Acyl carrier protein + H+ + Tetradecanoate (n-C14:0) in the cytosol. Fatty-acyl-ACP hydrolase (EC 3.1.2.14), encoded by EBC_RS06565 [WP_013201008_1].
- Acyl carrier protein + ATP + Decanoate (n-C10:0) → AMP + Decanoyl-ACP (n-C10:0ACP) + Diphosphate in the cytosol. Acyl-[acyl-carrier-protein] synthetase  (n-C10:0) (EC 6.2.1.20), encoded by acpP [WP_013201680_1] and aas [WP_013203607_1].
- Decanoyl-ACP (n-C10:0ACP) + H+ + Malonyl-[acyl-carrier protein] → 3-Oxododecanoyl-[acyl-carrier protein] + Acyl carrier protein + CO2 in the cytosol. 3-oxoacyl-[acyl-carrier-protein] synthase (n-C12:0) (EC 2.3.1.86), encoded by EBC_RS09785 [WP_013201624_1] or EBC_RS09800 [WP_013201627_1] or fabF [WP_013201681_1] or fabB [WP_013203143_1] or fabF [WP_041692008_1].
- 3-Oxododecanoyl-[acyl-carrier protein] + H+ + Nicotinamide adenine dinucleotide phosphate - reduced ⇌ (R)-3-Hydroxydodecanoyl-[acyl-carrier protein] + Nicotinamide adenine dinucleotide phosphate in the cytosol. 3-oxoacyl-[acyl-carrier-protein] reductase (n-C12:0) (EC 2.3.1.86), encoded by EBC_RS03235 [WP_013200379_1] or fabG [WP_013201679_1] or EBC_RS11075 [WP_013201875_1] or EBC_RS15790 [WP_013202830_1].
- (R)-3-Hydroxydodecanoyl-[acyl-carrier protein] → H2O + Trans-Dodec-2-enoyl-[acyl-carrier protein] in the cytosol. 3-hydroxyacyl-[acyl-carrier-protein] dehydratase (n-C12:0) (EC 4.2.1.59), encoded by fabZ [WP_013200855_1] or fabA [WP_013201562_1] or EBC_RS09755 [WP_041691962_1].
- H+ + Nicotinamide adenine dinucleotide - reduced + Trans-Dodec-2-enoyl-[acyl-carrier protein] → Dodecanoyl-ACP (n-C12:0ACP) + Nicotinamide adenine dinucleotide in the cytosol. Enoyl-[acyl-carrier-protein] reductase (NADH) (n-C12:0) (EC 2.3.1.-), no gene assigned.
- Dodecanoyl-ACP (n-C12:0ACP) + H2O → Acyl carrier protein + Dodecanoate (n-C12:0) + H+ in the cytosol. Fatty-acyl-ACP hydrolase (EC 3.1.2.21), encoded by EBC_RS06565 [WP_013201008_1].
- Acyl carrier protein + ATP + Octanoate (n-C8:0) → AMP + Octanoyl-ACP (n-C8:0ACP) + Diphosphate in the cytosol. Acyl-[acyl-carrier-protein] synthetase  (n-C8:0) (EC 6.2.1.), encoded by acpP [WP_013201680_1] and aas [WP_013203607_1].
- H2O + Octanoyl-ACP (n-C8:0ACP) → Acyl carrier protein + H+ + Octanoate (n-C8:0) in the cytosol. Fatty-acyl-ACP hydrolase (EC 3.1.2.21), encoded by EBC_RS06565 [WP_013201008_1].
- Decanoyl-ACP (n-C10:0ACP) + H2O → Acyl carrier protein + Decanoate (n-C10:0) + H+ in the cytosol. Fatty-acyl-ACP hydrolase (EC 3.1.2.21), encoded by EBC_RS06565 [WP_013201008_1].
- 2 D-Alanine + ATP ⇌ ADP + D-Alanyl-D-alanine + H+ + Phosphate in the cytosol. D-alanine-D-alanine ligase (reversible) (EC 6.3.2.4), encoded by EBC_RS05245 [WP_013200758_1].
- D-Alanyl-D-alanine + ATP + UDP-N-acetylmuramoyl-L-alanyl-D-gamma-glutamyl-meso-2,6-diaminopimelate → ADP + H+ + Phosphate + UDP-N-acetylmuramoyl-L-alanyl-D-glutamyl-meso-2,6-diaminopimeloyl-D-alanyl-D-alanine in the cytosol. UDP-N-acetylmuramoyl-L-alanyl-D-glutamyl-meso-2,6-diaminopimeloyl-D-alanyl-D-alanine synthetase (EC 6.3.2.10), encoded by murF [WP_013200752_1].
- Undecaprenyl phosphate + UDP-N-acetylmuramoyl-L-alanyl-D-glutamyl-meso-2,6-diaminopimeloyl-D-alanyl-D-alanine → Undecaprenyl-diphospho-N-acetylmuramoyl-L-alanyl-D-glutamyl-meso-2,6-diaminopimeloyl-D-alanyl-D-alanine + UMP in the cytosol. Phospho-N-acetylmuramoyl-pentapeptide-transferase (meso-2,6-diaminopimelate) (EC 2.7.8.13), encoded by mraY [WP_013200753_1].
- UDP-N-acetyl-D-glucosamine + Undecaprenyl-diphospho-N-acetylmuramoyl-L-alanyl-D-glutamyl-meso-2,6-diaminopimeloyl-D-alanyl-D-alanine → H+ + Undecaprenyl-diphospho-N-acetylmuramoyl-(N-acetylglucosamine)-L-ala-D-glu-meso-2,6-diaminopimeloyl-D-ala-D-ala + UDP in the cytosol. UDP-N-acetylglucosamine-N-acetylmuramyl-(pentapeptide)pyrophosphoryl-undecaprenol N-acetylglucosamine transferase (EC 2.4.1.227), encoded by murG [WP_013200756_1].
- Ethanolamine → Acetaldehyde + Ammonium in the cytosol. Ethanolamine ammonia-lyase (EC 4.3.1.7), no gene assigned.
- ATP [cytosol] + Coenzyme A [cytosol] + Decanoate (n-C10:0) [periplasm] + H+ [periplasm] → AMP [cytosol] + Decanoyl-CoA (n-C10:0CoA) [cytosol] + H+ [cytosol] + Diphosphate [cytosol]. Fatty-acid-CoA ligase (decanoate transport via vectoral Co-A coupling), encoded by WP_013202463.1.
- Decanoyl-CoA (n-C10:0CoA) + H2O → Coenzyme A + Decanoate (n-C10:0) + H+ in the cytosol. Fatty-acid-CoA thioesterase (decanoate) (EC 3.1.2.2), encoded by tesB [WP_013201054_1].
- ATP [cytosol] + Coenzyme A [cytosol] + Dodecanoate (n-C12:0) [periplasm] + H+ [periplasm] → AMP [cytosol] + Dodecanoyl-CoA (n-C12:0CoA) [cytosol] + H+ [cytosol] + Diphosphate [cytosol]. Fatty-acid-CoA ligase (dodecanoate transport via vectoral Co-A coupling), encoded by WP_013202463.1.
- Dodecanoyl-CoA (n-C12:0CoA) + H2O → Coenzyme A + Dodecanoate (n-C12:0) + H+ in the cytosol. Fatty-acid-CoA thioesterase (dodecanoate) (EC 3.1.2.2), encoded by tesB [WP_013201054_1].
- ATP [cytosol] + Coenzyme A [cytosol] + H+ [periplasm] + Tetradecanoate (n-C14:0) [periplasm] → AMP [cytosol] + H+ [cytosol] + Diphosphate [cytosol] + Tetradecanoyl-CoA (n-C14:0CoA) [cytosol]. Fatty-acid-CoA ligase (tetradecanoate transport via vectoral Co-A coupling), encoded by WP_013202463.1.
- H2O + Tetradecanoyl-CoA (n-C14:0CoA) → Coenzyme A + H+ + Tetradecanoate (n-C14:0) in the cytosol. Fatty-acid-CoA thioesterase (tetradecanoate) (EC 3.1.2.2), encoded by tesB [WP_013201054_1] or yciA [WP_013202406_1].
- ATP [cytosol] + Coenzyme A [cytosol] + H+ [periplasm] + Tetradecenoate (n-C14:1) [periplasm] → AMP [cytosol] + H+ [cytosol] + Diphosphate [cytosol] + Tetradecenoyl-CoA (n-C14:1CoA) [cytosol]. Fatty-acid-CoA ligase (tetradecenoate transport via vectoral Co-A coupling), encoded by WP_013202463.1.
- H2O + Tetradecenoyl-CoA (n-C14:1CoA) → Coenzyme A + H+ + Tetradecenoate (n-C14:1) in the cytosol. Fatty-acid-CoA thioesterase (tetradecenoate), encoded by tesB [WP_013201054_1].
- ATP [cytosol] + Coenzyme A [cytosol] + H+ [periplasm] + Hexadecanoate (n-C16:0) [periplasm] → AMP [cytosol] + H+ [cytosol] + Palmitoyl-CoA (n-C16:0CoA) [cytosol] + Diphosphate [cytosol]. Fatty-acid-CoA ligase (hexadecanoate transport via vectoral Co-A coupling), encoded by WP_013202463.1.
- H2O + Palmitoyl-CoA (n-C16:0CoA) → Coenzyme A + H+ + Hexadecanoate (n-C16:0) in the cytosol. Fatty-acid-CoA thioesterase (hexadecanoate) (EC 3.1.2.22), encoded by tesB [WP_013201054_1] or yciA [WP_013202406_1].
- ATP [cytosol] + Coenzyme A [cytosol] + H+ [periplasm] + Hexadecenoate (n-C16:1) [periplasm] → AMP [cytosol] + H+ [cytosol] + Hexadecenoyl-CoA (n-C16:1CoA) [cytosol] + Diphosphate [cytosol]. Fatty-acid-CoA ligase (hexadecenoate transport via vectoral Co-A coupling), encoded by WP_013202463.1.
- H2O + Hexadecenoyl-CoA (n-C16:1CoA) → Coenzyme A + H+ + Hexadecenoate (n-C16:1) in the cytosol. Fatty-acid-CoA thioesterase (hexadecenoate), encoded by tesB [WP_013201054_1] or yciA [WP_013202406_1].
- ATP [cytosol] + Coenzyme A [cytosol] + H+ [periplasm] + Octadecanoate (n-C18:0) [periplasm] → AMP [cytosol] + H+ [cytosol] + Diphosphate [cytosol] + Stearoyl-CoA (n-C18:0CoA) [cytosol]. Fatty-acid-CoA ligase (octadecanoate transport via vectoral Co-A coupling), encoded by WP_013202463.1.
- H2O + Stearoyl-CoA (n-C18:0CoA) → Coenzyme A + H+ + Octadecanoate (n-C18:0) in the cytosol. Fatty-acid-CoA thioesterase (octadecanoate) (EC 3.1.2.2), encoded by tesB [WP_013201054_1].
- ATP [cytosol] + Coenzyme A [cytosol] + H+ [periplasm] + Octadecenoate (n-C18:1) [periplasm] → AMP [cytosol] + H+ [cytosol] + Octadecenoyl-CoA (n-C18:1CoA) [cytosol] + Diphosphate [cytosol]. Fatty-acid-CoA ligase (octadecenoate transport via vectoral Co-A coupling), encoded by WP_013202463.1.
- H2O + Octadecenoyl-CoA (n-C18:1CoA) → Coenzyme A + H+ + Octadecenoate (n-C18:1) in the cytosol. Fatty-acid-CoA thioesterase (octadecenoate), encoded by tesB [WP_013201054_1].
- ATP [cytosol] + Coenzyme A [cytosol] + H+ [periplasm] + Hexanoate (n-C6:0) [periplasm] → AMP [cytosol] + H+ [cytosol] + Hexanoyl-CoA (n-C6:0CoA) [cytosol] + Diphosphate [cytosol]. Fatty-acid-CoA ligase (hexanoate transport via vectoral Co-A coupling), encoded by WP_013202463.1.
- H2O + Hexanoyl-CoA (n-C6:0CoA) → Coenzyme A + H+ + Hexanoate (n-C6:0) in the cytosol. Fatty-acid-CoA thioesterase (hexanoate), encoded by tesB [WP_013201054_1].
- ATP [cytosol] + Coenzyme A [cytosol] + H+ [periplasm] + Octanoate (n-C8:0) [periplasm] → AMP [cytosol] + H+ [cytosol] + Octanoyl-CoA (n-C8:0CoA) [cytosol] + Diphosphate [cytosol]. Fatty-acid-CoA ligase (octanoate transport via vectoral Co-A coupling), encoded by WP_013202463.1.
- H2O + Octanoyl-CoA (n-C8:0CoA) → Coenzyme A + H+ + Octanoate (n-C8:0) in the cytosol. Fatty-acid-CoA thioesterase (octanoate), encoded by tesB [WP_013201054_1].
- Acetyl-CoA + D-Glucosamine 1-phosphate → N-Acetyl-D-glucosamine 1-phosphate + Coenzyme A + H+ in the cytosol. Glucosamine-1-phosphate N-acetyltransferase (EC 2.3.1.157), encoded by glmU [WP_013204585_1].
- N-Acetyl-D-glucosamine 1-phosphate + H+ + UTP → Diphosphate + UDP-N-acetyl-D-glucosamine in the cytosol. UDP-N-acetylglucosamine diphosphorylase (EC 2.7.7.23), encoded by glmU [WP_013204585_1].
- UDP-N-acetyl-D-glucosamine + Undecaprenyl phosphate → UMP + Undecaprenyl diphospho N-acetyl-glucosamine in the cytosol. UDP-N-acetylglucosamine:undecaprenylphosphate N-acetylglucosamine -1-phosphate transferase, encoded by wecA [WP_013200234_1].
- UDP-N-acetyl-D-mannosaminouronate + Undecaprenyl diphospho N-acetyl-glucosamine → H+ + UDP + Undecaprenyl-diphospho-N-acetylglucosamine-N-acetylmannosaminuronate in the cytosol. UDP-N-acetyl-D-mannosaminuronic acid transferase (EC 2.4.1.180), encoded by WP_041691854.1.
- DTDP-4-acetamido-4,6-dideoxy-D-galactose + Undecaprenyl-diphospho-N-acetylglucosamine-N-acetylmannosaminuronate → DTDP + H+ + Undecaprenyl-diphospho N-acetylglucosamine-N-acetylmannosaminuronate-N-acetamido-4,6-dideoxy-D-galactose in the cytosol. DTDP-N-4-acetamido-4,6-dideoxy-D-galactose transferase (EC 2.4.1.325), encoded by EBC_RS02440 [WP_013200241_1] or wzyE [WP_013200242_1].
- UDP-N-acetyl-D-glucosamine ⇌ UDP-N-acetyl-D-mannosamine in the cytosol. UDP-N-acetylglucosamine 2-epimerase (EC 5.1.3.14), encoded by wecB [WP_013200236_1].
- H2O + 2 Nicotinamide adenine dinucleotide + UDP-N-acetyl-D-mannosamine → 3 H+ + 2 Nicotinamide adenine dinucleotide - reduced + UDP-N-acetyl-D-mannosaminouronate in the cytosol. UDP-N-acetyl-D-mannosamine oxidoreductase (EC 1.1.1.336), encoded by wecC [WP_013200237_1].
- Phosphoenolpyruvate + UDP-N-acetyl-D-glucosamine → Phosphate + UDP-N-acetyl-3-O-(1-carboxyvinyl)-D-glucosamine in the cytosol. UDP-N-acetylglucosamine 1-carboxyvinyltransferase (EC 2.5.1.7), encoded by murA [WP_013204039_1].
- H+ + Nicotinamide adenine dinucleotide phosphate - reduced + UDP-N-acetyl-3-O-(1-carboxyvinyl)-D-glucosamine → Nicotinamide adenine dinucleotide phosphate + UDP-N-acetylmuramate in the cytosol. UDP-N-acetylenolpyruvoylglucosamine reductase (EC 1.3.1.98), encoded by murB [WP_013200287_1].
- L-Alanine + ATP + UDP-N-acetylmuramate → ADP + H+ + Phosphate + UDP-N-acetylmuramoyl-L-alanine in the cytosol. UDP-N-acetylmuramoyl-L-alanine synthetase (EC 6.3.2.8), encoded by murC [WP_013200757_1].
- ATP + D-Glutamate + UDP-N-acetylmuramoyl-L-alanine → ADP + H+ + Phosphate + UDP-N-acetylmuramoyl-L-alanyl-D-glutamate in the cytosol. UDP-N-acetylmuramoyl-L-alanyl-D-glutamate synthetase (EC 6.3.2.9), encoded by murD [WP_013200754_1].
- Meso-2,6-Diaminoheptanedioate + ATP + UDP-N-acetylmuramoyl-L-alanyl-D-glutamate → ADP + H+ + Phosphate + UDP-N-acetylmuramoyl-L-alanyl-D-gamma-glutamyl-meso-2,6-diaminopimelate in the cytosol. UDP-N-acetylmuramoyl-L-alanyl-D-glutamyl-meso-2,6-diaminopimelate synthetase (EC 6.3.2.13), encoded by murE [WP_041691904_1].
- DTTP + D-Glucose 1-phosphate + H+ → DTDPglucose + Diphosphate in the cytosol. Glucose-1-phosphate thymidylyltransferase (EC 2.7.7.24), encoded by EBC_RS16350 [WP_013202940_1] or rfbA [WP_013202942_1].
- DTDPglucose → DTDP-4-dehydro-6-deoxy-D-glucose + H2O in the cytosol. DTDPglucose 4,6-dehydratase (EC 4.2.1.46), encoded by EBC_RS16265 [WP_013202924_1] or rfbB [WP_013202944_1].
- DTDP-4-dehydro-6-deoxy-D-glucose + L-Glutamate → 2-Oxoglutarate + DTDP-4-amino-4,6-dideoxy-D-galactose in the cytosol. DTDP-4-amino-4,6-dideoxy-D-glucose transaminase (EC 2.6.1.59), encoded by rffA [WP_013200239_1].
- Acetyl-CoA + DTDP-4-amino-4,6-dideoxy-D-galactose → Coenzyme A + DTDP-4-acetamido-4,6-dideoxy-D-galactose + H+ in the cytosol. DTDP-4-amino-4,6-dideoxy-D-glucose acetyltransferase (EC 2.3.1.210), encoded by rffC [WP_013200238_1].
- DTDP-4-dehydro-6-deoxy-D-glucose → DTDP-4-dehydro-6-deoxy-L-mannose in the cytosol. DTDP-4-dehydrorhamnose 3,5-epimerase (EC 5.1.3.13), encoded by rfbC [WP_013202941_1].
- DTDP-4-dehydro-6-deoxy-L-mannose + H+ + Nicotinamide adenine dinucleotide phosphate - reduced → DTDP-L-rhamnose + Nicotinamide adenine dinucleotide phosphate in the cytosol. DTDP-4-dehydrorhamnose reductase (EC 1.1.1.133), encoded by rfbD [WP_013202943_1].
- D-Glucose 1-phosphate + H+ + UTP → Diphosphate + UDPglucose in the cytosol. UTP-glucose-1-phosphate uridylyltransferase (irreversible) (EC 2.7.7.9), encoded by galU [WP_013202424_1] or galF [WP_013202946_1].
- H2O + 2 Nicotinamide adenine dinucleotide + UDPglucose → 3 H+ + 2 Nicotinamide adenine dinucleotide - reduced + UDP-D-glucuronate in the cytosol. UDPglucose 6-dehydrogenase (EC 1.1.1.22), encoded by EBC_RS13780 [WP_013202423_1].
- D-Fructose 6-phosphate + L-Glutamine → D-Glucosamine 6-phosphate + L-Glutamate in the cytosol. Glutamine-fructose-6-phosphate transaminase (EC 2.6.1.16), encoded by EBC_RS19905 [WP_013203651_1] or WP_013204331.1 or glmS [WP_013204584_1].
- D-Glucosamine 1-phosphate ⇌ D-Glucosamine 6-phosphate in the cytosol. Phosphoglucosamine mutase (EC 5.4.2.10), encoded by glmM [WP_013204021_1].
- D-Glutamate ⇌ L-Glutamate in the cytosol. Glutamate racemase (EC 5.1.1.3), encoded by murI [WP_041691852_1].
- H2O + 1D-myo-Inositol 1-phosphate → Myo-Inositol + Phosphate in the cytosol. Myo-inositol 1-phosphatase (EC 3.1.3.25), encoded by suhB [WP_013203405_1].
- H2O + 0.02 Phosphatidylglycerol (Ecoli) → H+ + 0.36 Hexadecanoate (n-C16:0) + 0.07 Hexadecenoate (n-C16:1) + 0.5 Octadecenoate (n-C18:1) + 0.02 Tetradecanoate (n-C14:0) + 0.05 Tetradecenoate (n-C14:1) + 0.02 Acyl-glycerophosphoglycerol (E.coli) in the cytosol. Phospholipase A (phosphatidylglycerol), encoded by pldA [WP_041691856_1].
- H2O + 0.02 Acyl-glycerophosphoglycerol (E.coli) → Glycerophosphoglycerol + H+ + 0.36 Hexadecanoate (n-C16:0) + 0.07 Hexadecenoate (n-C16:1) + 0.5 Octadecenoate (n-C18:1) + 0.02 Tetradecanoate (n-C14:0) + 0.05 Tetradecenoate (n-C14:1) in the cytosol. Lysophospholipase L (acyl-glycerophosphoglycerol), encoded by pldB [WP_013200261_1].
- H2O + 0.02 Phosphatidylethanolamine (ecoli) → H+ + 0.36 Hexadecanoate (n-C16:0) + 0.07 Hexadecenoate (n-C16:1) + 0.5 Octadecenoate (n-C18:1) + 0.02 Tetradecanoate (n-C14:0) + 0.05 Tetradecenoate (n-C14:1) + 0.02 Acyl-glycerophosphoethanolamine (E.coli) in the cytosol. Phosphlipase A (phosphatidylethanolamine), encoded by pldA [WP_041691856_1].
- H2O + 0.02 Acyl-glycerophosphoethanolamine (E.coli) → Sn-Glycero-3-phosphoethanolamine + H+ + 0.36 Hexadecanoate (n-C16:0) + 0.07 Hexadecenoate (n-C16:1) + 0.5 Octadecenoate (n-C18:1) + 0.02 Tetradecanoate (n-C14:0) + 0.05 Tetradecenoate (n-C14:1) in the cytosol. Lysophospholipase L (acyl-glycerophosphoethanolamine), encoded by pldB [WP_013200261_1].
- H2O + Undecaprenyl diphosphate → H+ + Phosphate + Undecaprenyl phosphate in the cytosol. Undecaprenyl-diphosphatase, encoded by ybjG [WP_013201483_1] or pgpB [WP_013202379_1] or WP_013203889.1 or EBC_RS06055 [WP_041691917_1].
- Undecaprenyl phosphate + Uridine 5''-diphospho-{beta}-4-deoxy-4-amino-L-arabinose → Undecaprenyl phosphate-4-amino-4-deoxy-L-arabinose + UDP in the cytosol. Undecaprenyl phosphate 4-amino-4-deoxy L-arabinose synthase, encoded by arnC [WP_013201239_1] or WP_041692142.1.
- H2O + Undecaprenyl diphosphate → H+ + Phosphate + Undecaprenyl phosphate in the extracellular space. Undecaprenyl-diphosphatase (periplasm), encoded by EBC_RS06055 [WP_041691917_1].
- H2O + Undecaprenyl diphosphate → H+ + Phosphate + Undecaprenyl phosphate in the periplasm. Undecaprenyl-diphosphatase (periplasm), encoded by ybjG [WP_013201483_1] or pgpB [WP_013202379_1] or WP_013203889.1 or EBC_RS06055 [WP_041691917_1].
- GDP-D-mannose + H2O → GMP + 2 H+ + D-Mannose 1-phosphate in the cytosol. GDP-mannose phyrophosphatase (EC 3.6.1.21), encoded by nudK [WP_013203333_1].
- GDP + H+ + D-Mannose 1-phosphate → GDP-D-mannose + Phosphate in the cytosol. Mannose-1-phosphate guanylyltransferase (GDP) (EC 2.7.7.22), no gene assigned.

Genes: fabZ, fabA, EBC_RS09755, EBC_RS03235, fabG, EBC_RS11075, EBC_RS15790, EBC_RS09785, EBC_RS09800, fabF, fabB, aas, acpP, EBC_RS02440, wzyE, wecA, WP_041691854.1, EBC_RS05245, EBC_RS06565, tesB, yciA, WP_013202463.1, glmU, EBC_RS16350, rfbA, galU, galF, nudK, EBC_RS19905, WP_013204331.1, glmS, murI, pldB, suhB, mraY, glmM, pldA, rffC, rffA, rfbC, rfbD, EBC_RS16265, rfbB, murE, wecC, wecB, murA, murG, murD, murC, murB, ybjG, pgpB, WP_013203889.1, EBC_RS06055, EBC_RS13780, murF, arnC, WP_041692142.1